A KEGG organism pathway
Organism: Methylobacterium organophilum (Prokaryotes > Bacteria > Alphaproteobacteria > Methylobacterium)
Derived from the reference map by orthology, which does not show that the pathway is active here.

Reaction sequence 1:
(1) Phosphoenolpyruvate + D-Erythrose 4-phosphate => 2-Dehydro-3-deoxy-D-arabino-heptonate 7-phosphate. Phosphoenolpyruvate + D-Erythrose 4-phosphate + H2O <=> 2-Dehydro-3-deoxy-D-arabino-heptonate 7-phosphate + Orthophosphate (R01826, EC 2.5.1.54). Catalysed by 3-deoxy-7-phosphoheptulonate synthase: MMB17_01865.
(2) 2-Dehydro-3-deoxy-D-arabino-heptonate 7-phosphate => 3-Dehydroquinate. 2-Dehydro-3-deoxy-D-arabino-heptonate 7-phosphate <=> 3-Dehydroquinate + Orthophosphate (R03083, EC 4.2.3.4). Catalysed by 3-dehydroquinate synthase: aroB (MMB17_05075).
(3) 3-Dehydroquinate <=> 3-Dehydroshikimate. 3-Dehydroquinate <=> 3-Dehydroshikimate + H2O (R03084, EC 4.2.1.10). Catalysed by 3-dehydroquinate dehydratase II: aroQ (MMB17_21485).
(4) 3-Dehydroshikimate <=> Shikimate. Shikimate + NADP+ <=> 3-Dehydroshikimate + NADPH + H+ (R02413, EC 1.1.1.25). Catalysed by shikimate dehydrogenase: MMB17_07050, MMB17_23990.
(5) Shikimate => Shikimate 3-phosphate. ATP + Shikimate <=> ADP + Shikimate 3-phosphate (R02412, EC 2.7.1.71). Catalysed by shikimate kinase: MMB17_05070.
(6) Shikimate 3-phosphate <=> 5-O-(1-Carboxyvinyl)-3-phosphoshikimate. Phosphoenolpyruvate + Shikimate 3-phosphate <=> Orthophosphate + 5-O-(1-Carboxyvinyl)-3-phosphoshikimate (R03460, EC 2.5.1.19). Catalysed by 3-phosphoshikimate 1-carboxyvinyltransferase: aroA (MMB17_00810).
(7) 5-O-(1-Carboxyvinyl)-3-phosphoshikimate => Chorismate. 5-O-(1-Carboxyvinyl)-3-phosphoshikimate <=> Chorismate + Orthophosphate (R01714, EC 4.2.3.5). Catalysed by chorismate synthase: aroC (MMB17_13495).

Reaction sequence 2:
(1) Chorismate => Anthranilate. Chorismate + Ammonia <=> Anthranilate + Pyruvate + H2O (R00985, EC 4.1.3.27). Catalysed by anthranilate synthase component I: trpE (MMB17_15755); anthranilate synthase component II: MMB17_15705. Alternatively: Chorismate + L-Glutamine <=> Anthranilate + Pyruvate + L-Glutamate (R00986, EC 4.1.3.27). Catalysed by anthranilate synthase component I: trpE; anthranilate synthase component II: MMB17_15705.
(2) Anthranilate <=> N-(5-Phospho-D-ribosyl)anthranilate. N-(5-Phospho-D-ribosyl)anthranilate + Diphosphate <=> Anthranilate + 5-Phospho-alpha-D-ribose 1-diphosphate (R01073, EC 2.4.2.18). Catalysed by anthranilate phosphoribosyltransferase: trpD (MMB17_15710).
(3) N-(5-Phospho-D-ribosyl)anthranilate <=> 1-(2-Carboxyphenylamino)-1-deoxy-D-ribulose 5-phosphate (R03509, EC 5.3.1.24). Catalysed by phosphoribosylanthranilate isomerase: MMB17_10800.
(4) 1-(2-Carboxyphenylamino)-1-deoxy-D-ribulose 5-phosphate <=> Indoleglycerol phosphate. 1-(2-Carboxyphenylamino)-1-deoxy-D-ribulose 5-phosphate <=> Indoleglycerol phosphate + CO2 + H2O (R03508, EC 4.1.1.48). Catalysed by indole-3-glycerol phosphate synthase: trpC (MMB17_15715).
(5) Indoleglycerol phosphate <=> L-Tryptophan. L-Serine + Indoleglycerol phosphate <=> L-Tryptophan + D-Glyceraldehyde 3-phosphate + H2O (R02722, EC 4.2.1.20). Catalysed by tryptophan synthase alpha chain: trpA (MMB17_03680); tryptophan synthase beta chain: trpB (MMB17_11540).

Reaction sequence 3:
(1) Chorismate <=> Prephenate (R01715, EC 5.4.99.5). Catalysed by chorismate mutase: MMB17_20785.
(2) Prephenate => Phenylpyruvate. Prephenate <=> Phenylpyruvate + H2O + CO2 (R01373, EC 4.2.1.51). Catalysed by prephenate dehydratase: MMB17_12610.
(3) Phenylpyruvate <=> L-Phenylalanine. L-Phenylalanine + 2-Oxoglutarate <=> Phenylpyruvate + L-Glutamate (R00694, EC 2.6.1.1, 2.6.1.9). Catalysed by aspartate aminotransferase: MMB17_07960; histidinol-phosphate aminotransferase: MMB17_02395.

Further reactions:
* Prephenate <=> 3-(4-Hydroxyphenyl)pyruvate. Prephenate + NAD+ <=> 3-(4-Hydroxyphenyl)pyruvate + CO2 + NADH + H+ (R01728, EC 1.3.1.12). Catalysed by cyclohexadieny/prephenate dehydrogenase: MMB17_02400.
* 3-(4-Hydroxyphenyl)pyruvate <=> L-Tyrosine. L-Tyrosine + 2-Oxoglutarate <=> 3-(4-Hydroxyphenyl)pyruvate + L-Glutamate (R00734, EC 2.6.1.1, 2.6.1.9). Catalysed by aspartate aminotransferase: MMB17_07960; histidinol-phosphate aminotransferase: MMB17_02395.
* L-Arogenate => L-Tyrosine. L-Arogenate + NAD+ <=> L-Tyrosine + CO2 + NADH + H+ (R00732, EC 1.3.1.43). Catalysed by cyclohexadieny/prephenate dehydrogenase: MMB17_02400.
* L-Arogenate => L-Phenylalanine. L-Arogenate <=> L-Phenylalanine + H2O + CO2 (R00691, EC 4.2.1.51). Catalysed by prephenate dehydratase: MMB17_12610.
* Indoleglycerol phosphate <=> Indole. Indoleglycerol phosphate <=> Indole + D-Glyceraldehyde 3-phosphate (R02340, EC 4.2.1.20). Catalysed by tryptophan synthase alpha chain: trpA; tryptophan synthase beta chain: trpB.
* Indole => L-Tryptophan. L-Serine + Indole <=> L-Tryptophan + H2O (R00674, EC 4.2.1.20). Catalysed by tryptophan synthase alpha chain: trpA; tryptophan synthase beta chain: trpB.

This pathway is Phenylalanine, tyrosine and tryptophan biosynthesis - Methylobacterium organophilum.
KEGG pathway mog00400
Class: Metabolism > Amino acid metabolism

Modules complete in this genome:
* Shikimate pathway, phosphoenolpyruvate + erythrose-4P => chorismate (M00022)
* Tryptophan biosynthesis, chorismate => tryptophan (M00023)
